S-methyl-L-methionine cycle

Organism: Zea mays B73
Source: MaizeGDB_E2P2_B73 E2P2 pathway table (computationally predicted pathway/genome database)

Steps:
1. S-adenosyl-L-methionine + L-methionine => S-adenosyl-L-homocysteine + S-methyl-L-methionine (EC 2.1.1.12; METHIONINE-S-METHYLTRANSFERASE-RXN)
   enzyme: methionine S-methyltransferase, encoded by Zm00001eb356170
   follows step 2
2. L-homocysteine + S-methyl-L-methionine => 2 L-methionine + H+ (EC 2.1.1.10; MMUM-RXN)
   enzyme: homocysteine S-methyltransferase, encoded by Zm00001eb031360, Zm00001eb135800, Zm00001eb151780, Zm00001eb399940

Genes (5): MMT1, Zm00001eb031360, HMT-3, Zm00001eb151780, Zm00001eb399940

Identifier: PWY-5441
Synonyms: SMM cycle
Pathway class: L-methionine Salvage
Evidence in the reference record: experimental
References: PMID 12692340, 10747987

Summary (from the reference record of this pathway):
S-methylmethionine (SMM) is synthesized from methionine by methionine S-methyltransferase (MMT), a unique enzyme to plants. SMM has been hypothesized to be an essential methyl donor or transport form of sulfur. These remain to be tested. The SMM cycle has been hypothesized to rectify overshoots in the conversion of free methionine required for protein biosynthesis to adenosylmethionine in the SAM cycle (S-adenosyl-L-methionine cycle II) by providing a way to convert the methionine moiety locked up in adenosylmethionine back to free methionine. Alternatively, the SMM cycle has been hypothesized to regulate the cellular adenosylmethionine level hence the methylation ratio. Characterization of an Arabidopsis MMT knock-out mutant, which has a significant higher level of adenosylmethionine content and unaltered free methionine pool, indicates the SMM cycle contributes to regulation of cellular methylation ratio rather than preventing depletion of free methionine. SMM cycle operates through out the plant, and consumes one-half of the adenosylmethionine produced in the Arabidopsis leaves.
